L-proline degradation into L-glutamate in Burkholderia puraquae

Class: Amino-acid degradation. Proteins placed by automatic annotation (unreviewed entries).

Sub-pathway: L-glutamate from L-proline
Step 2 of 2: L-glutamate gamma-semialdehyde dehydrogenase (EC 1.2.1.88); proline dehydrogenase (EC 1.5.5.2). Genes: putA (B7G54_23780, A0A1X1PD29)
  L-glutamate 5-semialdehyde + NAD(+) + H2O = L-glutamate + NADH + 2 H(+) [RHEA:30235]
  L-proline + a quinone = (S)-1-pyrroline-5-carboxylate + a quinol + H(+) [RHEA:23784]
